Galactose metabolism in Sphingobacterium thalpophilum DSM 11723
Subsystem of EMBL GEMs Sphingobacterium thalpophilum DSM 11723, a genome-scale metabolic model of Sphingobacterium thalpophilum DSM 11723. It holds 3 reactions and 2 genes.
The model file names no subsystems; reactions are grouped by the subsystem or pathway that their identifiers have in BiGG, VMH, KEGG or MetaCyc, so a group may be only a fragment of its pathway.

reaction | equation | compartment | EC | gene rule | PMID
Galactose 1 phosphate uridylyltransferase | Alpha-D-Galactose 1-phosphate + H+ + UTP ⇌ Diphosphate + UDPgalactose | cytosol | 2.7.7.64 | FGL37_RS08830 | -
Beta-glucuronidase (tryptophanyl) | H2O + Tryptophanyl-beta-D-glucuronide → D-Glucuronate + H+ + L-Tryptophan | cytosol | - | WP_081817813.1 | -
Glucuronosyltransferase (tryptophanyl) | L-Tryptophan + UDP-D-glucuronate ⇌ UDP + Tryptophanyl-beta-D-glucuronide | cytosol | - | - | -